Pathway: Pantothenate and CoA biosynthesis - Novosphingobium sp. PP1Y
KEGG pathway npp00770
Organism: Novosphingobium sp. PP1Y (Prokaryotes > Bacteria > Alphaproteobacteria > Novosphingobium)
The steps and any description are KEGG's general ones. This genome's genes are matched to them by orthology.
Class: Metabolism > Metabolism of cofactors and vitamins

[Coenzyme A biosynthesis, pantothenate => CoA (module M00120, complete in this genome)]
1. Pantothenate => D-4'-Phosphopantothenate. ATP + Pantothenate <=> ADP + D-4'-Phosphopantothenate (R03018, EC 2.7.1.33). Catalysed by type III pantothenate kinase: PP1Y_AT27282.
2. D-4'-Phosphopantothenate => (R)-4'-Phosphopantothenoyl-L-cysteine. CTP + D-4'-Phosphopantothenate + L-Cysteine <=> CMP + Diphosphate + (R)-4'-Phosphopantothenoyl-L-cysteine (R04231, EC 6.3.2.5). Catalysed by phosphopantothenoylcysteine decarboxylase / phosphopantothenate---cysteine ligase: PP1Y_AT33778.
3. (R)-4'-Phosphopantothenoyl-L-cysteine => Pantetheine 4'-phosphate. (R)-4'-Phosphopantothenoyl-L-cysteine <=> Pantetheine 4'-phosphate + CO2 (R03269, EC 4.1.1.36). Catalysed by phosphopantothenoylcysteine decarboxylase / phosphopantothenate---cysteine ligase: PP1Y_AT33778.
4. Pantetheine 4'-phosphate <=> Dephospho-CoA. ATP + Pantetheine 4'-phosphate <=> Diphosphate + Dephospho-CoA (R03035, EC 2.7.7.3). Catalysed by pantetheine-phosphate adenylyltransferase: PP1Y_AT24743.
5. Dephospho-CoA => CoA. ATP + Dephospho-CoA <=> ADP + CoA (R00130, EC 2.7.1.24). Catalysed by dephospho-CoA kinase: PP1Y_AT37278.

[Pantothenate biosynthesis, valine/L-aspartate => pantothenate (module M00119, partly present)]
1. L-Valine <=> 3-Methyl-2-oxobutanoic acid. L-Valine + 2-Oxoglutarate <=> 3-Methyl-2-oxobutanoic acid + L-Glutamate (R01214, EC 2.6.1.42). Catalysed by branched-chain amino acid aminotransferase: PP1Y_AT20098.
2. 3-Methyl-2-oxobutanoic acid => 2-Dehydropantoate. 5,10-Methylenetetrahydrofolate + 3-Methyl-2-oxobutanoic acid + H2O <=> Tetrahydrofolate + 2-Dehydropantoate (R01226, EC 2.1.2.11). Catalysed by 3-methyl-2-oxobutanoate hydroxymethyltransferase: PP1Y_AT21993.
3. 2-Dehydropantoate <=> (R)-Pantoate. (R)-Pantoate + NADP+ <=> 2-Dehydropantoate + NADPH + H+ (R02472, EC 1.1.1.169). Catalysed by 2-dehydropantoate 2-reductase: PP1Y_AT16053, PP1Y_AT31132, PP1Y_Mpl8257.
4. New starting compound: L-Aspartate => beta-Alanine. Reaction R00489. No gene is listed for this step.
5. (R)-Pantoate + beta-Alanine => Pantothenate. ATP + (R)-Pantoate + beta-Alanine <=> AMP + Diphosphate + Pantothenate (R02473, EC 6.3.2.1). Catalysed by pantoate--beta-alanine ligase: PP1Y_AT35998.

[Further reactions]
* 3-Aminopropanal => beta-Alanine. 3-Aminopropanal + NAD+ + H2O <=> beta-Alanine + NADH + H+ (R00904, EC 1.2.1.3). Catalysed by aldehyde dehydrogenase (NAD+): PP1Y_AT11682, PP1Y_Mpl4225, PP1Y_Mpl6357.
* Pantetheine 4'-phosphate <=> Dephospho-CoA. Dephospho-CoA + H2O <=> Pantetheine 4'-phosphate + AMP (R03036, EC 3.6.1.9). Catalysed by nucleoside triphosphate diphosphatase: PP1Y_AT26046.
* CoA + Apo-[acyl-carrier protein] => Acyl-carrier protein + Adenosine 3',5'-bisphosphate. CoA + Apo-[acyl-carrier protein] <=> Adenosine 3',5'-bisphosphate + Acyl-carrier protein (R01625, EC 2.7.8.7). Catalysed by holo-[acyl-carrier protein] synthase: PP1Y_AT4730.
* Pyruvate => (S)-2-Acetolactate. (S)-2-Acetolactate + CO2 <=> 2 Pyruvate (R00226, EC 2.2.1.6). Catalysed by acetolactate synthase I/II/III large subunit: PP1Y_AT24676, PP1Y_AT27738, PP1Y_Mpl8265; acetolactate synthase I/III small subunit: PP1Y_AT24673.
* (S)-2-Acetolactate => (R)-2,3-Dihydroxy-3-methylbutanoate. (R)-2,3-Dihydroxy-3-methylbutanoate + NADP+ <=> (S)-2-Acetolactate + NADPH + H+ (R04439, EC 1.1.1.86). Catalysed by ketol-acid reductoisomerase: PP1Y_AT24661.
* (R)-2,3-Dihydroxy-3-methylbutanoate => 3-Methyl-2-oxobutanoic acid. (R)-2,3-Dihydroxy-3-methylbutanoate <=> 3-Methyl-2-oxobutanoic acid + H2O (R04441, EC 4.2.1.9). Catalysed by dihydroxy-acid dehydratase: PP1Y_AT30049.
* 3-Ureidopropionate => beta-Alanine. 3-Ureidopropionate + H2O <=> beta-Alanine + CO2 + Ammonia (R00905, EC 3.5.1.6). Catalysed by beta-ureidopropionase / N-carbamoyl-L-amino-acid hydrolase: PP1Y_AT9449.
* Pantetheine => Pantetheine 4'-phosphate. ATP + Pantetheine <=> ADP + Pantetheine 4'-phosphate (R02971, EC 2.7.1.33). Catalysed by type III pantothenate kinase: PP1Y_AT27282.
* N-((R)-Pantothenoyl)-L-cysteine => (R)-4'-Phosphopantothenoyl-L-cysteine. ATP + N-((R)-Pantothenoyl)-L-cysteine <=> ADP + (R)-4'-Phosphopantothenoyl-L-cysteine (R04391, EC 2.7.1.33). Catalysed by type III pantothenate kinase: PP1Y_AT27282.

[Modules complete in this genome]
* Valine/isoleucine biosynthesis, pyruvate => valine / 2-oxobutanoate => isoleucine (M00019)
* Coenzyme A biosynthesis, pantothenate => CoA (M00120)
